Target: Foxd4
Organism: Mus musculus (translated from human by orthology)
Evidence: text mining, prediction, high-throughput screens or automatic expansion of pathway diagrams; not curated as such by hand
Identifier: Q60688
Protein name: Forkhead box protein D4

Text-mined or predicted regulation:
Transcription factors without a cited paper, each regulates transcription of Foxd4: Fos, Tfap2c [PAZAR, DoRothEA confidence D]; Suz12 [ENCODE-proximal]